Ubiquinone and other terpenoid-quinone biosynthesis in unclassified Clostridiales 2 (metagenomic species pangenome msp_1359)
Subsystem of Gut microbiome atlas model msp_1359, a genome-scale metabolic model of unclassified Clostridiales 2 (metagenomic species pangenome msp_1359). It holds 11 reactions.
The model file names no subsystems; reactions are grouped by the subsystem or pathway that their identifiers have in BiGG, VMH, KEGG or MetaCyc, so a group may be only a fragment of its pathway.

1. 4-Hydroxyphenylpyruvate:oxygen oxidoreductase, EC 1.13.11.27
   O2 + p-hydroxyphenylpyruvate → CO2 + Homogentisate  (cytosol)

2. 2-octaprenyl-6-hydroxyphenol methylase, EC 2.1.1.64
   S-Adenosyl-L-methionine + 2-Octaprenyl-6-hydroxyphenol → S-Adenosyl-homocysteine + H+ + 2-Octaprenyl-6-methoxyphenol  (cytosol)

3. 3-demethylubiquinone-9 3-o-methyltransferase, EC 2.1.1.64
   S-Adenosyl-L-methionine + 2-Octaprenyl-3-methyl-5-hydroxy-6-methoxy-1,4-benzoquinone ⇌ S-Adenosyl-homocysteine + Ubiquinone-8  (cytosol)

4. S-adenosyl-L-methionine:3-polyprenylcatechol 1-O-methyltransferase, EC 2.1.1.-
   S-Adenosyl-L-methionine + 3-Polyprenylcatechol ⇌ S-Adenosyl-homocysteine + 2-Polyprenyl-6-methoxyphenol  (cytosol)

5. rxn03397, EC 2.1.1.-
   S-Adenosyl-L-methionine + 2-Octaprenyl-6-methoxy-1,4-benzoquinone → S-Adenosyl-homocysteine + H+ + 2-Octaprenyl-3-methyl-6-methoxy-1,4-benzoquinone  (cytosol)

6. rxn04673, EC 2.5.1.-
   1-4-Dihydroxy-2-naphthoate + Phytyl diphosphate → CO2 + PPi + H+ + Demethylphylloquinone  (cytosol)

7. rxn04674, EC 2.1.1.-
   S-Adenosyl-L-methionine + Demethylphylloquinone → S-Adenosyl-homocysteine + H+ + Vitamin K1  (cytosol)

8. S-adenosyl-L-methionine:gamma-tocopherol 5-O-methyltransferase, EC 2.1.1.95
   S-Adenosyl-L-methionine + gamma-Tocopherol → S-Adenosyl-homocysteine + H+ + Vitamin E  (cytosol)

9. s-adenosylmethione:2-demethylmenaquinol methyltransferase, EC 2.1.1.-
   S-Adenosyl-L-methionine + H+ + 2dmmq7 → S-Adenosyl-homocysteine + mql7  (cytosol)

10. rxn07335, EC 2.1.1.95
   S-Adenosyl-L-methionine + delta-Tocopherol → S-Adenosyl-homocysteine + H+ + beta-Tocopherol  (cytosol)

11. 2-succinyl-5-enolpyruvyl-6-hydroxy-3-cyclohexene-1-carboxylate, EC 2.2.1.9
   2-Oxoglutarate + H+ + Isochorismate → CO2 + 2-Succinyl-5-enolpyruvyl-6-hydroxy-3-cyclohexene-1-carboxylate  (cytosol)